Pathway: Folate transport and metabolism - Temperatibacter marinus
KEGG pathway tmk04981
Organism: Temperatibacter marinus (Prokaryotes > Bacteria > Alphaproteobacteria > Temperatibacter)
Derived from the reference map by orthology, which does not show that the pathway is active here.
Class: Organismal Systems > Digestive system

Genes:
  QGN29_06465: 5-formyltetrahydrofolate cyclo-ligase [K01934; EC 6.3.3.2]
  QGN29_00415: dihydrofolate reductase [K00287; EC 1.5.1.3]
  glyA (QGN29_11765): serine hydroxymethyltransferase [K00600; EC 2.1.2.1]
  QGN29_00425: thymidylate synthase [K00560; EC 2.1.1.45]
  metH (QGN29_10985): methionine synthase [K00548; EC 2.1.1.13]
